A KEGG organism pathway
Organism: Enhydra lutris kenyoni (northern sea otter) (Eukaryotes > Animals > Mammals > Carnivora)
Genes are placed on KEGG's reference pathway by orthology. The organism may not use every step.

Interactions and regulation (reference wiring, genes placed by orthology):
* Key: -> activation, -| inhibition, => induced expression, =| repressed expression, --- binding, -+- dissociation, ..> indirect effect, -/- lost interaction, ... state change.
* 111139086 [PTCH1] -| SMO
* 111145504 [SMURF]/111158164 [SMURF] -> 111139086 [PTCH1]
* 111143262 [FU] -| 111145420 [SUFU]
* 111140814 [GRK4_5_6]/111144787 [GRK4_5_6]/111148957 [GRK4_5_6] -> SMO (phosphorylation)
* 111143399 [PKA]/111162516 [PKA] -> SMO (phosphorylation)
* 111140875 [CSNK1A] group (111140875 [CSNK1A], 111148387 [CSNK1G], 111153189 [CSNK1G], 111161683 [CSNK1G], 111157515 [CSNK1E]) -> SMO (phosphorylation)

Genes:
* 111149921: glycogen synthase kinase-3 beta isoform X1 [K03083; EC 2.7.11.26]
* 111141245: S-phase kinase-associated protein 1 isoform X1 [K03094]
* 111154336: cullin 1 [K03347]
* 111140861: F-box/WD repeat-containing protein 11 isoform X1 [K03362]
* 111145162: F-box/WD repeat-containing protein 1A isoform X1 [K03362]
* 111157501: E3 ubiquitin-protein ligase RBX1 isoform X1 [K03868; EC 2.3.2.32]
* 111159804: cullin-3 isoform X1 [K03869]
* 111143399: cAMP-dependent protein kinase catalytic subunit beta isoform X1 [K04345; EC 2.7.11.11]
* 111162516: cAMP-dependent protein kinase catalytic subunit alpha isoform X1 [K04345; EC 2.7.11.11]
* 111162047: bone morphogenetic protein 4 isoform X1 [K04662]
* 111145504: E3 ubiquitin-protein ligase SMURF1 [K04678; EC 2.3.2.26]
* 111158164: E3 ubiquitin-protein ligase SMURF2 [K04678; EC 2.3.2.26]
* 111139086: patched 1 [K06225]
* SMO (111152017): smoothened homolog [K06226]
* 111143262: serine/threonine-protein kinase 36 isoform X1 [K06228; EC 2.7.11.1]
* 111145420: suppressor of fused homolog isoform X1 [K06229]
* 111140814: G protein-coupled receptor kinase 6 isoform X1 [K08291; EC 2.7.11.16]
* 111144787: G protein-coupled receptor kinase 5 [K08291; EC 2.7.11.16]
* 111148957: G protein-coupled receptor kinase 4 isoform X1 [K08291; EC 2.7.11.16]
* 111140875: casein kinase I isoform X1 [K08957; EC 2.7.11.1]
* 111148387: casein kinase I isoform X1 [K08958; EC 2.7.11.1]
* 111153189: casein kinase I isoform X1 [K08958; EC 2.7.11.1]
* 111161683: casein kinase I isoform X1 [K08958; EC 2.7.11.1]
* 111157515: casein kinase I isoform X1 [K08960; EC 2.7.11.1]
* 111162365: protein-cysteine N-palmitoyltransferase HHAT [K24678; EC 2.3.1.-]
* 111150740: protein dispatched 1 [K24680]

Name of this pathway: Hedgehog signaling pathway - fly - Enhydra lutris kenyoni (northern sea otter)
KEGG pathway elk04341
Class: Environmental Information Processing > Signal transduction

Hedgehog (Hh) signaling plays essential roles in embryonic development and adult tissue homeostasis. It is first elucidated by genetic studies in Drosophila and the core of the Hh signaling pathway is conserved in evolution. The Hh signaling components include an important complex composed of Cos2, Fu, SuFu and Ci. In the absence of Hh, Ptc inhibits Smo and the complex promotes the formation of the Ci's repressor form CiR. In the presentation of Hh, binding Hh to Ptc relieves Smo repression, which results in Ci's activation and then the increased transcription of Hh target genes in the nucleus.
